A KEGG organism pathway
Organism: Intestinibacter bartlettii (Prokaryotes > Bacteria > Clostridia > Intestinibacter)
Genes are placed on KEGG's reference pathway by orthology. The organism may not use every step.
Only part of this genome's gene assignments is listed here.

Reaction sequence 1
Step 1: alpha-D-Glucose => alpha-D-Glucose 6-phosphate. ATP + alpha-D-Glucose <=> ADP + alpha-D-Glucose 6-phosphate (R01786, EC 2.7.1.2). Catalysed by glucokinase: NQ514_02600, NQ514_02660.
Step 2: alpha-D-Glucose 6-phosphate <=> D-Fructose 6-phosphate (R13199, EC 5.3.1.9). Catalysed by glucose-6-phosphate isomerase: NQ514_03385.
Step 3: D-Fructose 6-phosphate => D-Fructose 1,6-bisphosphate. ATP + D-Fructose 6-phosphate <=> ADP + D-Fructose 1,6-bisphosphate (R00756, EC 2.7.1.11). Catalysed by 6-phosphofructokinase 1: pfkA (NQ514_03215).
Step 4: D-Fructose 1,6-bisphosphate <=> Glycerone phosphate + D-Glyceraldehyde 3-phosphate (R01068, EC 4.1.2.13). Catalysed by fructose-bisphosphate aldolase, class I: NQ514_04135; fructose-bisphosphate aldolase, class II: NQ514_10120, fba (NQ514_13580).
Step 5: Glycerone phosphate <=> D-Glyceraldehyde 3-phosphate. D-Glyceraldehyde 3-phosphate <=> Glycerone phosphate (R01015, EC 5.3.1.1). Catalysed by triosephosphate isomerase (TIM): tpiA (NQ514_03700).
Step 6: D-Glyceraldehyde 3-phosphate <=> 3-Phospho-D-glyceroyl phosphate. D-Glyceraldehyde 3-phosphate + Orthophosphate + NAD+ <=> 3-Phospho-D-glyceroyl phosphate + NADH + H+ (R01061, EC 1.2.1.12). Catalysed by glyceraldehyde 3-phosphate dehydrogenase (phosphorylating): gap (NQ514_03690), gap (NQ514_08980).
Step 7: 3-Phospho-D-glyceroyl phosphate <=> 3-Phospho-D-glycerate. ATP + 3-Phospho-D-glycerate <=> ADP + 3-Phospho-D-glyceroyl phosphate (R01512, EC 2.7.2.3). Catalysed by phosphoglycerate kinase: NQ514_03695.
Step 8: 3-Phospho-D-glycerate <=> 2-Phospho-D-glycerate. 2-Phospho-D-glycerate <=> 3-Phospho-D-glycerate (R01518, EC 5.4.2.12). Catalysed by 2,3-bisphosphoglycerate-independent phosphoglycerate mutase: gpmI (NQ514_03705).
Step 9: 2-Phospho-D-glycerate <=> Phosphoenolpyruvate. 2-Phospho-D-glycerate <=> Phosphoenolpyruvate + H2O (R00658, EC 4.2.1.11). Catalysed by enolase 1/2/3: eno (NQ514_03710).
Step 10: Phosphoenolpyruvate => Pyruvate. ATP + Pyruvate <=> ADP + Phosphoenolpyruvate (R00200, EC 2.7.1.40). Catalysed by pyruvate kinase: pyk (NQ514_03220).

Further reactions
  D-Fructose 1,6-bisphosphate => D-Fructose 6-phosphate. D-Fructose 1,6-bisphosphate + H2O <=> D-Fructose 6-phosphate + Orthophosphate (R00762, EC 3.1.3.11). Catalysed by fructose-1,6-bisphosphatase II: glpX (NQ514_00150); fructose-1,6-bisphosphatase III: NQ514_10900.
  Pyruvate <=> Acetyl-CoA. 2 Reduced ferredoxin + Acetyl-CoA + CO2 + 2 H+ <=> 2 Oxidized ferredoxin + Pyruvate + CoA (R01196, EC 1.2.7.1, 1.2.7.11). Catalysed by 2-oxoglutarate/2-oxoacid ferredoxin oxidoreductase subunit alpha: NQ514_12755; 2-oxoglutarate/2-oxoacid ferredoxin oxidoreductase subunit beta: NQ514_12750; pyruvate-ferredoxin/flavodoxin oxidoreductase: nifJ (NQ514_10950).
  Enzyme N6-(dihydrolipoyl)lysine <=> Enzyme N6-(lipoyl)lysine. Enzyme N6-(dihydrolipoyl)lysine + NAD+ <=> Enzyme N6-(lipoyl)lysine + NADH + H+ (R07618, EC 1.8.1.4). Catalysed by dihydrolipoyl dehydrogenase: lpdA (NQ514_13110).
  beta-D-Glucose => beta-D-Glucose 6-phosphate. ATP + beta-D-Glucose <=> ADP + beta-D-Glucose 6-phosphate (R01600, EC 2.7.1.2). Catalysed by glucokinase: NQ514_02600, NQ514_02660.
  alpha-D-Glucose 6-phosphate <=> beta-D-Glucose 6-phosphate (R02739, EC 5.3.1.9). Catalysed by glucose-6-phosphate isomerase: NQ514_03385.
  alpha-D-Glucose 6-phosphate <=> beta-D-Fructose 6-phosphate (R02740, EC 5.3.1.9). Catalysed by glucose-6-phosphate isomerase: NQ514_03385.
  Pyruvate <=> Phosphoenolpyruvate. ATP + Pyruvate + Orthophosphate <=> AMP + Phosphoenolpyruvate + Diphosphate (R00206, EC 2.7.9.1). Catalysed by pyruvate, orthophosphate dikinase: ppdK (NQ514_10330).
  Acetaldehyde <=> Acetate. Acetaldehyde + NAD+ + H2O <=> Acetate + NADH + H+ (R00710, EC 1.2.1.3). Catalysed by aldehyde dehydrogenase (NAD+): NQ514_10230.
  (S)-Lactate <=> Pyruvate. (S)-Lactate + NAD+ <=> Pyruvate + NADH + H+ (R00703, EC 1.1.1.27). Catalysed by L-lactate dehydrogenase: NQ514_07580.
  Ethanol <=> Acetaldehyde. Ethanol + NAD+ <=> Acetaldehyde + NADH + H+ (R00754, EC 1.1.1.1). Catalysed by acetaldehyde dehydrogenase / alcohol dehydrogenase: adhE (NQ514_04280).
  D-Glucose 1-phosphate <=> alpha-D-Glucose 6-phosphate (R00959, EC 5.4.2.2). Catalysed by phosphoglucomutase: NQ514_09090.
  D-Glucose => alpha-D-Glucose 6-phosphate. Protein N(pi)-phospho-L-histidine + D-Glucose <=> Protein histidine + alpha-D-Glucose 6-phosphate (R02738, EC 2.7.1.199). Catalysed by glucose PTS system EIICBA or EIICB component: NQ514_05130.
  Salicin 6-phosphate => beta-D-Glucose 6-phosphate. Salicin 6-phosphate + H2O <=> Salicyl alcohol + beta-D-Glucose 6-phosphate (R05134, EC 3.2.1.86). Catalysed by 6-phospho-beta-glucosidase: NQ514_02615, NQ514_03590.
  Arbutin 6-phosphate => beta-D-Glucose 6-phosphate. Arbutin 6-phosphate + H2O <=> Hydroquinone + beta-D-Glucose 6-phosphate (R05133, EC 3.2.1.86). Catalysed by 6-phospho-beta-glucosidase: NQ514_02615, NQ514_03590.

This pathway is Glycolysis / Gluconeogenesis - Intestinibacter bartlettii.
KEGG pathway ibr00010
Class: Metabolism > Carbohydrate metabolism

Glycolysis is the process of converting glucose into pyruvate and generating small amounts of ATP (energy) and NADH (reducing power). It is a central pathway that produces important precursor metabolites: six-carbon compounds of glucose-6P and fructose-6P and three-carbon compounds of glycerone-P, glyceraldehyde-3P, glycerate-3P, phosphoenolpyruvate, and pyruvate. Acetyl-CoA, another important precursor metabolite, is produced by oxidative decarboxylation of pyruvate. When the enzyme genes of this pathway are examined in completely sequenced genomes, the reaction steps of three-carbon compounds from glycerone-P to pyruvate form a conserved core module, which is found in almost all organisms and which sometimes contains operon structures in bacterial genomes. Gluconeogenesis is a synthesis pathway of glucose from noncarbohydrate precursors. It is essentially a reversal of glycolysis with minor variations of alternative paths.

Modules complete in this genome
  Glycolysis, core module involving three-carbon compounds (M00002)
  Glycolysis (Embden-Meyerhof pathway), glucose => pyruvate (M00001)
  Pyruvate oxidation, pyruvate => acetyl-CoA (M00307)
